Free fatty acids regulate insulin secretion

Organism: Schizosaccharomyces pombe
Source: Reactome R-SPO-400451; GO: positive regulation of insulin secretion (GO:0032024)

Inferred computationally, by protein orthology, from the curated human pathway; names of forms and residue numbers follow that pathway's proteins.

PMID: 17395749, 15047616, 18827341, 17130640, 18606873

Part of: Regulation of insulin secretion
Child pathways:
- Intracellular metabolism of fatty acids regulates insulin secretion

Genes (sub-pathways included) (2): lcf1, lcf2